# Plant reproduction > flowering > flowering modulation > FRI-C transcription effector complex > component FES1

Organism: Zea mays
Source: MapMan bin assignment (MapMan store resource 537)

Genes assigned to this bin (3):
- LOC100281752 (zinc finger C-x8-C-x5-C-x3-H type family protein)
- LOC100383458 (uncharacterized LOC100383458)
- LOC103641333 (zinc finger CCCH domain-containing protein 55)

Identifier: 28.1.3.4.4
Parent bin: Plant reproduction > flowering > flowering modulation > FRI-C transcription effector complex
